Adenosylcobalamin biosynthesis in Paracoccus sulfuroxidans

Class: Cofactor biosynthesis. Proteins placed by automatic annotation (unreviewed entries).

Sub-pathway: cob(II)yrinate a,c-diamide from precorrin-2 (aerobic route)
Step 9 of 10: hydrogenobyrinic acid a,c-diamide synthase (glutamine-hydrolyzing) (EC 6.3.5.9). Genes: cobB (IQ24_02061, A0A562NR67)
  hydrogenobyrinate + 2 L-glutamine + 2 ATP + 2 H2O = hydrogenobyrinate a,c-diamide + 2 L-glutamate + 2 ADP + 2 phosphate + 2 H(+) [RHEA:12544]

Sub-pathway: adenosylcobalamin from cob(II)yrinate a,c-diamide
Step 2 of 7: corrinoid adenosyltransferase (EC 2.5.1.17). Genes: IQ24_02048 (A0A562NQP6)
  2 cob(II)yrinate a,c diamide + reduced [electron-transfer flavoprotein] + 2 ATP = 2 adenosylcob(III)yrinate a,c-diamide + 2 triphosphate + oxidized [electron-transfer flavoprotein] + 3 H(+) [RHEA:11528]
  2 cob(II)alamin + reduced [electron-transfer flavoprotein] + 2 ATP = 2 adenosylcob(III)alamin + 2 triphosphate + oxidized [electron-transfer flavoprotein] + 3 H(+) [RHEA:28671]
Step 2 of 7: corrinoid adenosyltransferase (EC 2.5.1.17). Genes: IQ24_02069 (A0A562NQR7)
  2 cob(II)alamin + reduced [electron-transfer flavoprotein] + 2 ATP = 2 adenosylcob(III)alamin + 2 triphosphate + oxidized [electron-transfer flavoprotein] + 3 H(+) [RHEA:28671]
  2 cob(II)yrinate a,c diamide + reduced [electron-transfer flavoprotein] + 2 ATP = 2 adenosylcob(III)yrinate a,c-diamide + 2 triphosphate + oxidized [electron-transfer flavoprotein] + 3 H(+) [RHEA:11528]
Step 5 of 7: adenosylcobinamide-phosphate guanylyltransferase (EC 2.7.7.62); adenosylcobinamide kinase (EC 2.7.1.156). Genes: IQ24_00331 (A0A562P183)
  adenosylcob(III)inamide phosphate + GTP + H(+) = adenosylcob(III)inamide-GDP + diphosphate [RHEA:22712]
  adenosylcob(III)inamide + GTP = adenosylcob(III)inamide phosphate + GDP + H(+) [RHEA:15765]
  adenosylcob(III)inamide + ATP = adenosylcob(III)inamide phosphate + ADP + H(+) [RHEA:15769]
Step 7 of 7: adenosylcobinamide-GDP ribazoletransferase (EC 2.7.8.26). Genes: cobS (IQ24_00329, A0A562P128)
  alpha-ribazole 5'-phosphate + adenosylcob(III)inamide-GDP = adenosylcob(III)alamin 5'-phosphate + GMP + H(+) [RHEA:23560]
  alpha-ribazole + adenosylcob(III)inamide-GDP = adenosylcob(III)alamin + GMP + H(+) [RHEA:16049]

Not placed at a step:
Member: threonine-phosphate decarboxylase (EC 4.1.1.81). Genes: IQ24_01589 (A0A562NSP6)
  O-phospho-L-threonine + H(+) = (R)-1-aminopropan-2-yl phosphate + CO2 [RHEA:11492]
Other members. Genes: cobQ (IQ24_03722, A0A562NAL9), IQ24_02057 (A0A562NQQ1), IQ24_02054 (A0A562NQQ8), IQ24_02058 (A0A562NQR9), IQ24_02055 (A0A562NQS3), IQ24_02060 (A0A562NR42), IQ24_02056 (A0A562NS46), cobD (IQ24_00029, A0A562P092)
